L-serine biosynthesis in Pedobacter suwonensis

Class: Amino-acid biosynthesis. Proteins placed by automatic annotation (unreviewed entries).

Sub-pathway: L-serine from 3-phospho-D-glycerate
Step 2 of 3: phosphoserine transaminase (EC 2.6.1.52). Genes: serC (SAMN04488511_101364, A0A1I0SI45), serC (SAMN04488511_105143, A0A1I0T1S7)
  O-phospho-L-serine + 2-oxoglutarate = 3-phosphooxypyruvate + L-glutamate [RHEA:14329]
  4-(phosphooxy)-L-threonine + 2-oxoglutarate = (R)-3-hydroxy-2-oxo-4-phosphooxybutanoate + L-glutamate [RHEA:16573]
